# Secondary metabolism > terpenoids > carotenoid biosynthesis > xanthophylls > violaxanthin de-epoxidase (VDE)

Organism: Lolium perenne
Source: MapMan bin assignment (PLAZA 5.0)

Genes assigned to this bin (1):
- V3.Lp_chr2_0G14494

Identifier: 9.1.6.2.2
Parent bin: Secondary metabolism > terpenoids > carotenoid biosynthesis > xanthophylls
